A KEGG organism pathway
Organism: Sorex araneus (European shrew) (Eukaryotes > Animals > Mammals > Eulipotyphla)
Genes are placed on KEGG's reference pathway by orthology. The organism may not use every step.

## Interactions and regulation (reference wiring, genes placed by orthology)
Key: -> activation, -| inhibition, => induced expression, =| repressed expression, --- binding, -+- dissociation, ..> indirect effect, -/- lost interaction, ... state change.
RORA/RORB/RORC is linked to NFIL3, BMAL1 and CRY1/CRY2 (relation type not given)
CREB1 is linked to PER1 (relation type not given)
NR1D1/NR1D2 is linked to NFIL3, BMAL1 and CRY1/CRY2 (relation type not given)
NFIL3 is linked to RORA/RORB/RORC, NR1D1/NR1D2 and PER1 (relation type not given)
BHLHE40 is linked to BMAL1 (relation type not given)
DBP is linked to RORA/RORB/RORC, NR1D1/NR1D2 and PER1 (relation type not given)
The complex of CRY1/CRY2 + CSNK1D/CSNK1E is linked to the complex of BMAL1 + CLOCK/NPAS2 (relation type not given)
The complex of BMAL1 + CLOCK/NPAS2 is linked to CRY1/CRY2, PER1, BHLHE40, DBP and NR1D1/NR1D2 (relation type not given)
CSNK1D/CSNK1E is linked to PER1 (relation type not given)
The complex of RBX1 group (RBX1, CUL1, SKP1, 101554111 [RBX1]) + BTRC/FBXW11 is linked to PER1 (relation type not given)
The complex of RBX1 group + FBXL21P is linked to CRY1/CRY2 (relation type not given)
FBXL21P is linked to FBXL3 (relation type not given)
The complex of RBX1 group + FBXL3 is linked to CRY1/CRY2 (relation type not given)
PRKAA1 group (PRKAA1, PRKAA2, PRKAB1, PRKAB2, PRKAG2, PRKAG3, PRKAG1) is linked to CRY1/CRY2 (relation type not given)

## Genes
CLOCK (101546890): circadian locomoter output cycles protein kaput [K02223; EC 2.3.1.48]
CRY1 (101547191): cryptochrome [K02295]
CRY2 (101553465): cryptochrome [K02295]
BMAL1 (101556641): aryl hydrocarbon receptor nuclear translocator-like protein 1 isoform X1 [K02296]
SKP1 (101558065): S-phase kinase-associated protein 1 [K03094]
CUL1 (101545316): cullin-1 [K03347]
BTRC (101541466): F-box/WD repeat-containing protein 1A isoform X1 [K03362]
FBXW11 (101552907): F-box/WD repeat-containing protein 11 [K03362]
NR1D1 (101544417): nuclear receptor subfamily 1 group D member 1 [K03728]
BHLHE40 (101543932): class E basic helix-loop-helix protein 40 [K03729]
RBX1 (101542238): E3 ubiquitin-protein ligase RBX1 [K03868; EC 2.3.2.32]
101554111: RING-box protein 1-like [K03868; EC 2.3.2.32]
CREB1 (101552417): cyclic AMP-responsive element-binding protein 1 isoform X1 [K05870]
PRKAA1 (101542481): 5'-AMP-activated protein kinase catalytic subunit alpha-1 [K07198; EC 2.7.11.31]
PRKAA2 (101550327): 5'-AMP-activated protein kinase catalytic subunit alpha-2 [K07198; EC 2.7.11.31]
PRKAB1 (101541971): 5'-AMP-activated protein kinase subunit beta-1 [K07199]
PRKAB2 (101551786): 5'-AMP-activated protein kinase subunit beta-2 [K07199]
PRKAG2 (101537509): 5'-AMP-activated protein kinase subunit gamma-2 [K07200]
PRKAG3 (101541203): 5'-AMP-activated protein kinase subunit gamma-3 [K07200]
PRKAG1 (101556652): 5'-AMP-activated protein kinase subunit gamma-1 isoform X1 [K07200]
NR1D2 (101548904): nuclear receptor subfamily 1 group D member 2 [K08531]
RORA (101559377): nuclear receptor ROR-alpha [K08532]
RORB (101539441): nuclear receptor ROR-beta [K08533]
RORC (101538135): nuclear receptor ROR-gamma [K08534]
CSNK1D (101538049): casein kinase 1, delta [K08959; EC 2.7.11.1]
CSNK1E (101545417): casein kinase 1, epsilon [K08960; EC 2.7.11.1]
NPAS2 (101550013): neuronal PAS domain-containing protein 2 [K09026]
DBP (101538845): D site-binding protein [K09056]
NFIL3 (101554267): nuclear factor interleukin-3-regulated protein [K09059]
FBXL3 (101537974): F-box/LRR-repeat protein 3 [K10269]
FBXL21P (101539155): F-box/LRR-repeat protein 21 [K10287]
PER1 (101554724): period circadian protein 1 [K21944]

The pathway described above: Circadian rhythm - Sorex araneus (European shrew)
KEGG pathway sara04710
Class: Organismal Systems > Environmental adaptation
